# RNA biosynthesis > RNA polymerase II-dependent transcription > transcription co-activation > TFIId complex > component TAF4

Organism: Actinidia chinensis
Source: MapMan bin assignment (PLAZA 5.0)

Genes assigned to this bin (3):
- Actinidia10186
- Actinidia22682
- Actinidia34370

Identifier: 15.3.4.2.4
Parent bin: RNA biosynthesis > RNA polymerase II-dependent transcription > transcription co-activation > TFIId complex
